Pathway: beta-Lactam resistance - Campylobacter jejuni subsp. jejuni NCTC 11168 = ATCC 700819
KEGG pathway cje01501
Organism: Campylobacter jejuni subsp. jejuni NCTC 11168 = ATCC 700819 (Prokaryotes > Bacteria > Campylobacterota > Campylobacter)
Projected from a reference pathway through KEGG orthologs, so not all of it need apply to this organism.
Class: Human Diseases > Drug resistance: antimicrobial

[Interactions and regulation (reference wiring, genes placed by orthology)]
- Cj0299 [blaOXA-61] inhibits beta-Lactam antibiotics.
- beta-Lactam antibiotics inhibits pbpA, pbpC, pbpB and the complex of cmeB/cmeF + cmeA/cmeE + cmeD/cmeC.

[Genes]
- cmeA (Cj0367c): membrane fusion protein, multidrug efflux system [K03585]
- cmeE (Cj1032): membrane fusion protein, multidrug efflux system [K03585]
- pbpB (Cj0525c): penicillin-binding protein [K03587; EC 3.4.16.4]
- pbpA (Cj0508): penicillin-binding protein [K05366; EC 2.4.99.28, 3.4.16.4]
- pbpC (Cj0652): penicillin-binding protein [K05515; EC 3.4.16.4]
- cmeD (Cj1031): outer membrane protein [K12340]
- cmeB (Cj0366c): multidrug efflux pump [K18138]
- cmeF (Cj1033): multidrug efflux pump [K18138]
- cmeC (Cj0365c): outer membrane protein, multidrug efflux system [K18139]
- Cj0299: beta-lactamase class D OXA-61 [K19210; EC 3.5.2.6]
